D-Arginine and D-ornithine metabolism in Candidatus Blochmanniella vafra str. BVAF
Subsystem of KBase model GCF_000185985.2, a genome-scale metabolic model of Candidatus Blochmanniella vafra str. BVAF. It holds 4 reactions.
The model file names no subsystems; reactions are grouped by the subsystem or pathway that their identifiers have in BiGG, VMH, KEGG or MetaCyc, so a group may be only a fragment of its pathway.

1. D-threo-2,4-diaminopentanoate:NAD+ oxidoreductase (deaminating), EC 1.4.1.12
   NADH + NH3 + H+ + 2-Amino-4-oxopentanoate → H2O + NAD + 2,4-Diaminopentanoate  (cytosol)

2. D-Ornithine 4,5-aminomutase, EC 5.4.3.5
   2,4-Diaminopentanoate → D-Ornithine  (cytosol)

3. D-Arginine amidinohydrolase, EC 3.5.3.10
   Urea + D-Ornithine → H2O + D-Arginine  (cytosol)

4. arginine racemase, EC 5.1.1.9
   D-Arginine → L-Arginine  (cytosol)